Sec pathway in Eubacterium callanderi KIST612

Genome GCF_000152245.2 (Clostridia); 7 of 9 orthologous groups present.

- SecA, Preprotein translocase subunit SecA (COG0653): ELI_RS16350 (WP_013381910.1, 851 aa), ELI_RS17440 (WP_013382148.1, 778 aa)
- SecE, Preprotein translocase subunit SecE (COG0690): ELI_RS21065 (WP_013381853.1, 124 aa)
- SecG, Protein translocase subunit SecG (COG1314): ELI_RS02940 (WP_013379001.1, 76 aa)
- SecY, Preprotein translocase subunit SecY (COG0201): ELI_RS17950 (WP_013382266.1, 419 aa)
- Srp, Signal recognition particle GTPase Srp/Ffh (COG0541): ELI_RS12665 (WP_013381183.1, 448 aa)
- FtsY, Signal recognition particle GTPase FtsY (COG0552): ELI_RS12675 (WP_085948308.1, 308 aa)
- YidC, Membrane protein insertase Oxa1/YidC/SpoIIIJ (COG0706): ELI_RS20440 (WP_013382838.1, 307 aa)
Not found in this genome: SecB (COG1952), Oxa1 (COG1422)
